MapMan bin: Coenzyme metabolism > prenylquinone synthesis > accessory proteins > accessory protein (COQ9)
Species: Chondrus crispus
Database: MapMan bin assignment (Mercator4 X4, Ensembl Plants 39)
Identifier: 7.8.4.3
Parent bin: Coenzyme metabolism > prenylquinone synthesis > accessory proteins

Genes assigned to this bin (1):
- CHC_T00007963001 (hypothetical protein)
